Organism: Ostrinia furnacalis. Proteins placed by automatic annotation (unreviewed entries).

Sub-pathway: acetoacetate and fumarate from L-phenylalanine
Step 5 of 6: maleylacetoacetate isomerase (EC 5.2.1.2); glutathione transferase (EC 2.5.1.18). Genes: A0A6C0W930
  4-maleylacetoacetate = 4-fumarylacetoacetate [RHEA:14817]
  RX + glutathione = an S-substituted glutathione + a halide anion + H(+) [RHEA:16437]

Pathway: L-phenylalanine degradation (amino-acid degradation) in Ostrinia furnacalis.
